Pathway: Biosynthesis of various plant secondary metabolites - Nocardioidaceae bacterium TYQ2
KEGG pathway nbt00999
Organism: Nocardioidaceae bacterium TYQ2 (Prokaryotes > Bacteria > Actinomycetota > unclassified Nocardioidaceae)
Derived from the reference map by orthology, which does not show that the pathway is active here.
Class: Metabolism > Biosynthesis of other secondary metabolites

## Reactions
  L-Methionine => S-Adenosyl-L-methionine. Orthophosphate + Diphosphate + S-Adenosyl-L-methionine <=> ATP + L-Methionine + H2O (R00177, EC 2.5.1.6). Catalysed by S-adenosylmethionine synthetase: metK (KLP28_00060).
  cis-beta-D-Glucosyl-2-hydroxycinnamate => cis-2-Hydroxycinnamate. cis-beta-D-Glucosyl-2-hydroxycinnamate + H2O <=> cis-2-Hydroxycinnamate + D-Glucose (R04998, EC 3.2.1.21). Catalysed by beta-glucosidase: KLP28_06360; beta-glucosidase: KLP28_11930.
